Organism: Oryza sativa ssp. indica
Source: MapMan bin assignment (PLAZA 5.0)

Genes assigned to this bin (5):
OsR498G0204401000.01, OsR498G0305636300.01, OsR498G0408958800.01, OsR498G0611964200.01, OsR498G1221702100.01

MapMan bin: RNA biosynthesis > transcriptional regulation > transcription factor (LIM)
Identifier: 15.5.39
Parent bin: RNA biosynthesis > transcriptional regulation
